Glycerophospholipid metabolism in Anaerosporomusa subterranea RU4
Subsystem of EMBL GEMs Anaerosporomusa subterranea RU4, a genome-scale metabolic model of Anaerosporomusa subterranea RU4. It holds 106 reactions and 14 genes.
The model file names no subsystems; reactions are grouped by the subsystem or pathway that their identifiers have in BiGG, VMH, KEGG or MetaCyc, so a group may be only a fragment of its pathway.

reaction | equation | compartment | EC | gene rule | PMID
ACPPAT120: Acyl-(acyl carrier protein):phosphate acyltransferase (C12:0) | Dodecanoyl-ACP (n-C12:0ACP) + H+ + Phosphate -> Acyl carrier protein + Dodecanoly-phosphate (n-C12:0) | cytosol | - | WP_066239495.1 | -
APG3PAT120: Acyl-phosphate:glycerol-3-phosphate acyltransferase (C12:0) | Dodecanoly-phosphate (n-C12:0) + Glycerol 3-phosphate -> 1-dodecanoyl-sn-glycerol 3-phosphate + H+ + Phosphate | cytosol | - | WP_066240360.1 | -
AGPAT120: 1-tetradecanoyl-sn-glycerol 3-phosphate O-acyltransferase (n-C12:0) | 1-dodecanoyl-sn-glycerol 3-phosphate + Dodecanoyl-ACP (n-C12:0ACP) -> Acyl carrier protein + 1,2-didodecanoyl-sn-glycerol 3-phosphate | cytosol | 2.3.1.51 | - | -
DASYN120: CDP-diacylglycerol synthetase (n-C12:0) | CTP + H+ + 1,2-didodecanoyl-sn-glycerol 3-phosphate -> CDP-1,2-didodecanoylglycerol + Diphosphate | cytosol | 2.7.7.41 | WP_066239241.1 or WP_066239275.1 | -
PSSA120: Phosphatidylserine syntase (n-C12:0) | CDP-1,2-didodecanoylglycerol + L-Serine -> CMP + H+ + Phosphatidylserine (didodecanoyl, n-C12:0) | cytosol | 2.7.8.8 | WP_066237209.1 or WP_066238963.1 | -
PSD120: Phosphatidylserine decarboxylase (n-C12:0) | H+ + Phosphatidylserine (didodecanoyl, n-C12:0) -> CO2 + Phosphatidylethanolamine (didodecanoyl, n-C12:0) | cytosol | 4.1.1.65 | WP_066238961.1 | -
ACPPAT140: Acyl-(acyl carrier protein):phosphate acyltransferase (C14:0) | H+ + Myristoyl-ACP (n-C14:0ACP) + Phosphate -> Acyl carrier protein + Tetradecanoyl-phosphate (n-C14:0) | cytosol | - | WP_066239495.1 | -
APG3PAT140: Acyl-phosphate:glycerol-3-phosphate acyltransferase (C14:0) | Glycerol 3-phosphate + Tetradecanoyl-phosphate (n-C14:0) -> 1-tetradecanoyl-sn-glycerol 3-phosphate + H+ + Phosphate | cytosol | - | WP_066240360.1 | -
AGPAT140: 1-tetradecanoyl-sn-glycerol 3-phosphate O-acyltransferase (n-C14:0) | 1-tetradecanoyl-sn-glycerol 3-phosphate + Myristoyl-ACP (n-C14:0ACP) -> Acyl carrier protein + 1,2-ditetradecanoyl-sn-glycerol 3-phosphate | cytosol | 2.3.1.51 | - | -
DASYN140: CDP-diacylglycerol synthetase (n-C14:0) | CTP + H+ + 1,2-ditetradecanoyl-sn-glycerol 3-phosphate -> CDP-1,2-ditetradecanoylglycerol + Diphosphate | cytosol | 2.7.7.41 | WP_066239241.1 or WP_066239275.1 | -
PSSA140: Phosphatidylserine syntase (n-C14:0) | CDP-1,2-ditetradecanoylglycerol + L-Serine -> CMP + H+ + Phosphatidylserine (ditetradecanoyl, n-C14:0) | cytosol | - | WP_066237209.1 or WP_066238963.1 | -
PSD140: Phosphatidylserine decarboxylase (n-C14:0) | H+ + Phosphatidylserine (ditetradecanoyl, n-C14:0) -> CO2 + Phosphatidylethanolamine (ditetradecanoyl, n-C14:0) | cytosol | - | WP_066238961.1 | -
ACPPAT141: Acyl-(acyl carrier protein):phosphate acyltransferase (C14:1) | H+ + Phosphate + Cis-tetradec-7-enoyl-[acyl-carrier protein] (n-C14:1) -> Acyl carrier protein + Tetradecanoyl-phosphate (n-C14:1) | cytosol | - | WP_066239495.1 | -
APG3PAT141: Acyl-phosphate:glycerol-3-phosphate acyltransferase (C14:1) | Glycerol 3-phosphate + Tetradecanoyl-phosphate (n-C14:1) -> 1-tetradec-7-enoyl-sn-glycerol 3-phosphate + H+ + Phosphate | cytosol | - | WP_066240360.1 | -
AGPAT141: 1-tetradec-7-enoyl-sn-glycerol 3-phosphate O-acyltransferase (n-C14:1) | 1-tetradec-7-enoyl-sn-glycerol 3-phosphate + Cis-tetradec-7-enoyl-[acyl-carrier protein] (n-C14:1) -> Acyl carrier protein + 1,2-ditetradec-7-enoyl-sn-glycerol 3-phosphate | cytosol | 2.3.1.51 | - | -
DASYN141: CDP-diacylglycerol synthetase (n-C14:1) | CTP + H+ + 1,2-ditetradec-7-enoyl-sn-glycerol 3-phosphate -> CDP-1,2-ditetradec-7-enoylglycerol + Diphosphate | cytosol | 2.7.7.41 | WP_066239275.1 | -
PSSA141: Phosphatidylserine syntase (n-C14:1) | CDP-1,2-ditetradec-7-enoylglycerol + L-Serine -> CMP + H+ + Phosphatidylserine (ditetradec-7-enoyl, n-C14:1) | cytosol | - | WP_066238963.1 | -
PSD141: Phosphatidylserine decarboxylase (n-C14:1) | H+ + Phosphatidylserine (ditetradec-7-enoyl, n-C14:1) -> CO2 + Phosphatidylethanolamine (ditetradec-7-enoyl, n-C14:1) | cytosol | - | WP_066238961.1 | -
ACPPAT160: Acyl-(acyl carrier protein):phosphate acyltransferase (C16:0) | H+ + Palmitoyl-ACP (n-C16:0ACP) + Phosphate -> Acyl carrier protein + Hexadecanoyl-phosphate (n-C16:0) | cytosol | - | WP_066239495.1 | -
APG3PAT160: Acyl-phosphate:glycerol-3-phosphate acyltransferase (C16:0) | Glycerol 3-phosphate + Hexadecanoyl-phosphate (n-C16:0) -> 1-hexadecanoyl-sn-glycerol 3-phosphate + H+ + Phosphate | cytosol | - | WP_066240360.1 | -
AGPAT160: 1-hexadecanoyl-sn-glycerol 3-phosphate O-acyltransferase (n-C16:0) | 1-hexadecanoyl-sn-glycerol 3-phosphate + Palmitoyl-ACP (n-C16:0ACP) -> Acyl carrier protein + 1,2-dihexadecanoyl-sn-glycerol 3-phosphate | cytosol | 2.3.1.51 | WP_066240364.1 | -
DASYN160: CDP-diacylglycerol synthetase (n-C16:0) | CTP + H+ + 1,2-dihexadecanoyl-sn-glycerol 3-phosphate -> CDP-1,2-dihexadecanoylglycerol + Diphosphate | cytosol | 2.7.7.41 | WP_066239241.1 or WP_066239275.1 | -
PSSA160: Phosphatidylserine syntase (n-C16:0) | CDP-1,2-dihexadecanoylglycerol + L-Serine -> CMP + H+ + Phosphatidylserine (dihexadecanoyl, n-C16:0) | cytosol | 2.7.8.8 | WP_066237209.1 or WP_066238963.1 | -
PSD160: Phosphatidylserine decarboxylase (n-C16:0) | H+ + Phosphatidylserine (dihexadecanoyl, n-C16:0) -> CO2 + Phosphatidylethanolamine (dihexadecanoyl, n-C16:0) | cytosol | 4.1.1.65 | WP_066238961.1 | -
PAPA160: Phosphatidate phosphatase (n-C16:0) | H2O + 1,2-dihexadecanoyl-sn-glycerol 3-phosphate -> 1,2-Diacyl-sn-glycerol (dihexadecanoyl, n-C16:0) + Phosphate | cytosol | 3.1.3.4 | - | -
DAGK160: Diacylglycerol kinase (n-C16:0) | 1,2-Diacyl-sn-glycerol (dihexadecanoyl, n-C16:0) + ATP -> ADP + H+ + 1,2-dihexadecanoyl-sn-glycerol 3-phosphate | cytosol | 2.7.1.107 | WP_066238603.1 or WP_066240517.1 | -
ACPPAT161: Acyl-(acyl carrier protein):phosphate acyltransferase (C16:1) | H+ + Cis-hexadec-9-enoyl-[acyl-carrier protein] (n-C16:1) + Phosphate -> Acyl carrier protein + Hexadecanoyl-phosphate (n-C16:1) | cytosol | - | WP_066239495.1 | -
APG3PAT161: Acyl-phosphate:glycerol-3-phosphate acyltransferase (C16:1) | Glycerol 3-phosphate + Hexadecanoyl-phosphate (n-C16:1) -> 1-hexadec-9-enoyl-sn-glycerol 3-phosphate + H+ + Phosphate | cytosol | - | WP_066240360.1 | -
AGPAT161: 1-hexadec-7-enoyl-sn-glycerol 3-phosphate O-acyltransferase (n-C16:1) | 1-hexadec-9-enoyl-sn-glycerol 3-phosphate + Cis-hexadec-9-enoyl-[acyl-carrier protein] (n-C16:1) -> Acyl carrier protein + 1,2-dihexadec-9-enoyl-sn-glycerol 3-phosphate | cytosol | 2.3.1.51 | WP_066240364.1 | -
DASYN161: CDP-diacylglycerol synthetase (n-C16:1) | CTP + H+ + 1,2-dihexadec-9-enoyl-sn-glycerol 3-phosphate -> CDP-1,2-dihexadec-9-enoylglycerol + Diphosphate | cytosol | 2.7.7.41 | WP_066239241.1 or WP_066239275.1 | -
PSSA161: Phosphatidylserine syntase (n-C16:1) | CDP-1,2-dihexadec-9-enoylglycerol + L-Serine -> CMP + H+ + Phosphatidylserine (dihexadec-9-enoyl, n-C16:1) | cytosol | 2.7.8.8 | WP_066237209.1 or WP_066238963.1 | -
PSD161: Phosphatidylserine decarboxylase (n-C16:1) | H+ + Phosphatidylserine (dihexadec-9-enoyl, n-C16:1) -> CO2 + Phosphatidylethanolamine (dihexadec-9enoyl, n-C16:1) | cytosol | 4.1.1.65 | WP_066238961.1 | -
ACPPAT180: Acyl-(acyl carrier protein):phosphate acyltransferase (C18:0) | H+ + Octadecanoyl-ACP (n-C18:0ACP) + Phosphate -> Acyl carrier protein + Octadecanoyl-phosphate (n-C18:0) | cytosol | - | WP_066239495.1 | -
APG3PAT180: Acyl-phosphate:glycerol-3-phosphate acyltransferase (C18:0) | Glycerol 3-phosphate + Octadecanoyl-phosphate (n-C18:0) -> 1-octadecanoyl-sn-glycerol 3-phosphate + H+ + Phosphate | cytosol | - | WP_066240360.1 | -
AGPAT180: 1-octadecanoyl-sn-glycerol 3-phosphate O-acyltransferase (n-C18:0) | 1-octadecanoyl-sn-glycerol 3-phosphate + Octadecanoyl-ACP (n-C18:0ACP) -> Acyl carrier protein + 1,2-dioctadecanoyl-sn-glycerol 3-phosphate | cytosol | 2.3.1.51 | WP_066240364.1 | -
DASYN180: CDP-diacylglycerol synthetase (n-C18:0) | CTP + H+ + 1,2-dioctadecanoyl-sn-glycerol 3-phosphate -> CDP-1,2-dioctadecanoylglycerol + Diphosphate | cytosol | 2.7.7.41 | WP_066239241.1 or WP_066239275.1 | -
PSSA180: Phosphatidylserine syntase (n-C18:0) | CDP-1,2-dioctadecanoylglycerol + L-Serine -> CMP + H+ + Phosphatidylserine (dioctadecanoyl, n-C18:0) | cytosol | 2.7.8.8 | WP_066237209.1 or WP_066238963.1 | -
PSD180: Phosphatidylserine decarboxylase (n-C18:0) | H+ + Phosphatidylserine (dioctadecanoyl, n-C18:0) -> CO2 + Phosphatidylethanolamine (dioctadecanoyl, n-C18:0) | cytosol | 4.1.1.65 | WP_066238961.1 | -
PAPA180: Phosphatidate phosphatase (n-C18:0) | H2O + 1,2-dioctadecanoyl-sn-glycerol 3-phosphate -> 1,2-Diacyl-sn-glycerol (dioctadecanoyl, n-C18:0) + Phosphate | cytosol | - | - | -
DAGK180: Diacylglycerol kinase (n-C18:0) | 1,2-Diacyl-sn-glycerol (dioctadecanoyl, n-C18:0) + ATP -> ADP + H+ + 1,2-dioctadecanoyl-sn-glycerol 3-phosphate | cytosol | - | WP_066238603.1 or WP_066240517.1 | -
ACPPAT181: Acyl-(acyl carrier protein):phosphate acyltransferase (C18:1) | H+ + Cis-octadec-11-enoyl-[acyl-carrier protein] (n-C18:1) + Phosphate -> Acyl carrier protein + Octadecanoyl-phosphate (n-C18:1) | cytosol | - | WP_066239495.1 | -
APG3PAT181: Acyl-phosphate:glycerol-3-phosphate acyltransferase (C18:1) | Glycerol 3-phosphate + Octadecanoyl-phosphate (n-C18:1) -> 1-octadec-11-enoyl-sn-glycerol 3-phosphate + H+ + Phosphate | cytosol | - | WP_066240360.1 | -
AGPAT181: 1-octadec-7-enoyl-sn-glycerol 3-phosphate O-acyltransferase (n-C18:1) | 1-octadec-11-enoyl-sn-glycerol 3-phosphate + Cis-octadec-11-enoyl-[acyl-carrier protein] (n-C18:1) -> Acyl carrier protein + 1,2-dioctadec-11-enoyl-sn-glycerol 3-phosphate | cytosol | 2.3.1.51 | WP_066240364.1 | -
DASYN181: CDP-diacylglycerol synthetase (n-C18:1) | CTP + H+ + 1,2-dioctadec-11-enoyl-sn-glycerol 3-phosphate -> CDP-1,2-dioctadec-11-enoylglycerol + Diphosphate | cytosol | 2.7.7.41 | WP_066239241.1 or WP_066239275.1 | -
PGSA181: Phosphatidylglycerol synthase (n-C18:1) | CDP-1,2-dioctadec-11-enoylglycerol + Glycerol 3-phosphate -> CMP + H+ + Phosphatidylglycerophosphate (dioctadec-11-enoyl, n-C18:1) | cytosol | 2.7.8.5 | - | -
PSSA181: Phosphatidylserine syntase (n-C18:1) | CDP-1,2-dioctadec-11-enoylglycerol + L-Serine -> CMP + H+ + Phosphatidylserine (dioctadec-11-enoyl, n-C18:1) | cytosol | 2.7.8.8 | WP_066237209.1 or WP_066238963.1 | -
PSD181: Phosphatidylserine decarboxylase (n-C18:1) | H+ + Phosphatidylserine (dioctadec-11-enoyl, n-C18:1) -> CO2 + Phosphatidylethanolamine (dioctadec-11-enoyl, n-C18:1) | cytosol | 4.1.1.65 | WP_066238961.1 | -
ALR4x: Aldose reductase (acetol) | Acetol + H+ + Nicotinamide adenine dinucleotide - reduced -> (R)-Propane-1,2-diol + Nicotinamide adenine dinucleotide | cytosol | - | WP_066237443.1 | -
DAGK120: Diacylglycerol kinase (n-C12:0) | 1,2-Diacyl-sn-glycerol (didodecanoyl, n-C12:0) + ATP -> ADP + H+ + 1,2-didodecanoyl-sn-glycerol 3-phosphate | cytosol | - | WP_066238603.1 or WP_066240517.1 | -
DAGK140: Diacylglycerol kinase (n-C14:0) | 1,2-Diacyl-sn-glycerol (ditetradecanoyl, n-C14:0) + ATP -> ADP + H+ + 1,2-ditetradecanoyl-sn-glycerol 3-phosphate | cytosol | - | WP_066238603.1 or WP_066240517.1 | -
DAGK141: Diacylglycerol kinase (n-C14:1) | 1,2-Diacyl-sn-glycerol (ditetradec-7-enoyl, n-C14:1) + ATP -> ADP + H+ + 1,2-ditetradec-7-enoyl-sn-glycerol 3-phosphate | cytosol | - | WP_066240517.1 | -
DAGK161: Diacylglycerol kinase (n-C16:1) | 1,2-Diacyl-sn-glycerol (dihexadec-9-enoyl, n-C16:1) + ATP -> ADP + H+ + 1,2-dihexadec-9-enoyl-sn-glycerol 3-phosphate | cytosol | - | WP_066238603.1 or WP_066240517.1 | -
DAGK181: Diacylglycerol kinase (n-C18:1) | 1,2-Diacyl-sn-glycerol (dioctadec-11-enoyl, n-C18:1) + ATP -> ADP + H+ + 1,2-dioctadec-11-enoyl-sn-glycerol 3-phosphate | cytosol | - | WP_066238603.1 or WP_066240517.1 | -
LPLIPAL2A120: Lysophospholipase L2 (2-acylglycerophosphotidate, n-C12:0) | 2-dodecanoyl-sn-glycerol 3-phosphate + H2O -> Dodecanoate (n-C12:0) + Glycerol 3-phosphate + 2 H+ | cytosol | 3.1.1.5 | - | -
2AGPEAT120: 2-acyl-glycerophospho-ethanolamine acyltransferase (n-C12:0) | 2-Acyl-sn-glycero-3-phosphoethanolamine (n-C12:0) + ATP + Dodecanoate (n-C12:0) -> AMP + Phosphatidylethanolamine (didodecanoyl, n-C12:0) + Diphosphate | cytosol | - | - | -
2AGPGAT120: 2-acyl-glycerophospho-glycerol acyltransferase (n-C12:0) | 2-Acyl-sn-glycero-3-phosphoglycerol (n-C12:0) + ATP + Dodecanoate (n-C12:0) -> AMP + Phosphatidylglycerol (didodecanoyl, n-C12:0) + Diphosphate | cytosol | - | - | -
G3PAT160: Glycerol-3-phosphate acyltransferase (C16:0) | Glycerol 3-phosphate + Palmitoyl-ACP (n-C16:0ACP) -> 1-hexadecanoyl-sn-glycerol 3-phosphate + Acyl carrier protein | cytosol | 2.3.1.15 | WP_066240360.1 | -
G3PAT161: Glycerol-3-phosphate acyltransferase (C16:1) | Glycerol 3-phosphate + Cis-hexadec-9-enoyl-[acyl-carrier protein] (n-C16:1) -> 1-hexadec-9-enoyl-sn-glycerol 3-phosphate + Acyl carrier protein | cytosol | 2.3.1.15 | WP_066240360.1 | -
G3PAT180: Glycerol-3-phosphate acyltransferase (C18:0) | Glycerol 3-phosphate + Octadecanoyl-ACP (n-C18:0ACP) -> 1-octadecanoyl-sn-glycerol 3-phosphate + Acyl carrier protein | cytosol | 2.3.1.15 | WP_066240360.1 | -
G3PAT181: Glycerol-3-phosphate acyltransferase (C18:1) | Glycerol 3-phosphate + Cis-octadec-11-enoyl-[acyl-carrier protein] (n-C18:1) -> 1-octadec-11-enoyl-sn-glycerol 3-phosphate + Acyl carrier protein | cytosol | 2.3.1.15 | WP_066240360.1 | -
G3PD1: Glycerol-3-phosphate dehydrogenase (NAD) | Glycerol 3-phosphate + Nicotinamide adenine dinucleotide <-> Dihydroxyacetone phosphate + H+ + Nicotinamide adenine dinucleotide - reduced | cytosol | 1.1.1.94 | WP_066239852.1 or WP_066244335.1 | -
LPLIPAL2A140: Lysophospholipase L2 (2-acylglycerophosphotidate, n-C14:0) | 2-tetradecanoyl-sn-glycerol 3-phosphate + H2O -> Glycerol 3-phosphate + 2 H+ + Tetradecanoate (n-C14:0) | cytosol | 3.1.1.5 | - | -
2AGPGAT140: 2-acyl-glycerophospho-glycerol acyltransferase (n-C14:0) | 2-Acyl-sn-glycero-3-phosphoglycerol (n-C14:0) + ATP + Tetradecanoate (n-C14:0) -> AMP + Phosphatidylglycerol (ditetradecanoyl, n-C14:0) + Diphosphate | cytosol | - | - | -
LPLIPAL2A141: Lysophospholipase L2 (2-acylglycerophosphotidate, n-C14:1) | 2-tetradec-7-enoyl-sn-glycerol 3-phosphate + H2O -> Glycerol 3-phosphate + 2 H+ + Tetradecenoate (n-C14:1) | cytosol | 3.1.1.5 | - | -
2AGPGAT141: 2-acyl-glycerophospho-glycerol acyltransferase (n-C14:1) | 2-Acyl-sn-glycero-3-phosphoglycerol (n-C14:1) + ATP + Tetradecenoate (n-C14:1) -> AMP + Phosphatidylglycerol (ditetradec-7-enoyl, n-C14:1) + Diphosphate | cytosol | - | - | -
LPLIPAL2A160: Lysophospholipase L2 (2-acylglycerophosphotidate, n-C16:0) | 2-hexadecanoyl-sn-glycerol 3-phosphate + H2O -> Glycerol 3-phosphate + 2 H+ + Hexadecanoate (n-C16:0) | cytosol | 3.1.1.5 | - | -
2AGPGAT160: 2-acyl-glycerophospho-glycerol acyltransferase (n-C16:0) | 2-Acyl-sn-glycero-3-phosphoglycerol (n-C16:0) + ATP + Hexadecanoate (n-C16:0) -> AMP + Phosphatidylglycerol (dihexadecanoyl, n-C16:0) + Diphosphate | cytosol | - | - | -
LPLIPAL2A161: Lysophospholipase L2 (2-acylglycerophosphotidate, n-C16:1) | 2-hexadec-9-enoyl-sn-glycerol 3-phosphate + H2O -> Glycerol 3-phosphate + 2 H+ + Hexadecenoate (n-C16:1) | cytosol | - | - | -
2AGPGAT161: 2-acyl-glycerophospho-glycerol acyltransferase (n-C16:1) | 2-Acyl-sn-glycero-3-phosphoglycerol (n-C16:1) + ATP + Hexadecenoate (n-C16:1) -> AMP + Phosphatidylglycerol (dihexadec-9-enoyl, n-C16:1) + Diphosphate | cytosol | - | - | -
LPLIPAL2A180: Lysophospholipase L2 (2-acylglycerophosphotidate, n-C18:0) | 2-octadecanoyl-sn-glycerol 3-phosphate + H2O -> Glycerol 3-phosphate + 2 H+ + Octadecanoate (n-C18:0) | cytosol | 3.1.1.5 | - | -
2AGPEAT180: 2-acyl-glycerophospho-ethanolamine acyltransferase (n-C18:0) | 2-Acyl-sn-glycero-3-phosphoethanolamine (n-C18:0) + ATP + Octadecanoate (n-C18:0) -> AMP + Phosphatidylethanolamine (dioctadecanoyl, n-C18:0) + Diphosphate | cytosol | 2.3.1.40 | - | -
2AGPGAT180: 2-acyl-glycerophospho-glycerol acyltransferase (n-C18:0) | 2-Acyl-sn-glycero-3-phosphoglycerol (n-C18:0) + ATP + Octadecanoate (n-C18:0) -> AMP + Phosphatidylglycerol (dioctadecanoyl, n-C18:0) + Diphosphate | cytosol | - | - | -
LPLIPAL2A181: Lysophospholipase L2 (2-acylglycerophosphotidate, n-C18:1) | 2-octadec-11-enoyl-sn-glycerol 3-phosphate + H2O -> Glycerol 3-phosphate + 2 H+ + Octadecenoate (n-C18:1) | cytosol | - | - | -
2AGPGAT181: 2-acyl-glycerophospho-glycerol acyltransferase (n-C18:1) | 2-Acyl-sn-glycero-3-phosphoglycerol (n-C18:1) + ATP + Octadecenoate (n-C18:1) -> AMP + Phosphatidylglycerol (dioctadec-11-enoyl, n-C18:1) + Diphosphate | cytosol | - | - | -
LPLIPAL2E120: Lysophospholipase L2 (2-acylglycerophosphoethanolamine, n-C12:0) | 2-Acyl-sn-glycero-3-phosphoethanolamine (n-C12:0) + H2O -> Dodecanoate (n-C12:0) + Sn-Glycero-3-phosphoethanolamine + H+ | cytosol | - | - | -
GPDDA2: Glycerophosphodiester phosphodiesterase (Glycerophosphoethanolamine) | Sn-Glycero-3-phosphoethanolamine + H2O -> Ethanolamine + Glycerol 3-phosphate + H+ | cytosol | 3.1.4.46 | WP_066244376.1 | -
LPLIPAL2E140: Lysophospholipase L2 (2-acylglycerophosphoethanolamine, n-C14:0) | 2-Acyl-sn-glycero-3-phosphoethanolamine (n-C14:0) + H2O -> Sn-Glycero-3-phosphoethanolamine + H+ + Tetradecanoate (n-C14:0) | cytosol | - | - | -
LPLIPAL2E141: Lysophospholipase L2 (2-acylglycerophosphoethanolamine, n-C14:1) | 2-Acyl-sn-glycero-3-phosphoethanolamine (n-C14:1) + H2O -> Sn-Glycero-3-phosphoethanolamine + H+ + Tetradecenoate (n-C14:1) | cytosol | - | - | -
LPLIPAL2E160: Lysophospholipase L2 (2-acylglycerophosphoethanolamine, n-C16:0) | 2-Acyl-sn-glycero-3-phosphoethanolamine (n-C16:0) + H2O -> Sn-Glycero-3-phosphoethanolamine + H+ + Hexadecanoate (n-C16:0) | cytosol | 3.1.1.5 | - | -
LPLIPAL2E180: Lysophospholipase L2 (2-acylglycerophosphoethanolamine, n-C18:0) | 2-Acyl-sn-glycero-3-phosphoethanolamine (n-C18:0) + H2O -> Sn-Glycero-3-phosphoethanolamine + H+ + Octadecanoate (n-C18:0) | cytosol | 3.1.1.5 | - | -
LPLIPAL2G181: Lysophospholipase L2 (2-acylglycerophosphoglycerol, n-C18:1) | 2-Acyl-sn-glycero-3-phosphoglycerol (n-C18:1) + H2O -> Glycerophosphoglycerol + H+ + Octadecenoate (n-C18:1) | cytosol | - | - | -
GPDDA4: Glycerophosphodiester phosphodiesterase (Glycerophosphoglycerol) | Glycerophosphoglycerol + H2O -> Glycerol + Glycerol 3-phosphate + H+ | cytosol | 3.1.4.46 | WP_066244376.1 | -
PAPA120pp: Phosphatidate phosphatase (periplasmic, n-C12:0) | H2O + 1,2-didodecanoyl-sn-glycerol 3-phosphate -> 1,2-Diacyl-sn-glycerol (didodecanoyl, n-C12:0) + Phosphate | periplasm | - | - | -
PAPA140pp: Phosphatidate phosphatase (periplasmic, n-C14:0) | H2O + 1,2-ditetradecanoyl-sn-glycerol 3-phosphate -> 1,2-Diacyl-sn-glycerol (ditetradecanoyl, n-C14:0) + Phosphate | periplasm | - | - | -
PAPA141pp: Phosphatidate phosphatase (periplasmic, n-C14:1) | H2O + 1,2-ditetradec-7-enoyl-sn-glycerol 3-phosphate -> 1,2-Diacyl-sn-glycerol (ditetradec-7-enoyl, n-C14:1) + Phosphate | periplasm | - | - | -
PGPP181pp: Phosphatidylglycerol phosphate phosphatase (periplasm, n-C18:1) | H2O + Phosphatidylglycerophosphate (dioctadec-11-enoyl, n-C18:1) -> Phosphatidylglycerol (dioctadec-11-enoyl, n-C18:1) + Phosphate | periplasm | 3.1.3.27 | - | -
PLIPA1G181pp: Phospholipase A1 (phosphatidylglycerol, n-C18:1) (periplasm) | H2O + Phosphatidylglycerol (dioctadec-11-enoyl, n-C18:1) -> 2-Acyl-sn-glycero-3-phosphoglycerol (n-C18:1) + H+ + Octadecenoate (n-C18:1) | periplasm | - | - | -
PLIPA1A120pp: Phospholipase A1 (phosphatidate, n-C12:0) (periplasm) | H2O + 1,2-didodecanoyl-sn-glycerol 3-phosphate -> 2-dodecanoyl-sn-glycerol 3-phosphate + Dodecanoate (n-C12:0) | periplasm | 3.1.1.32 | - | -
PLIPA1A140pp: Phospholipase A1 (phosphatidate, n-C14:0) (periplasm) | H2O + 1,2-ditetradecanoyl-sn-glycerol 3-phosphate -> 2-tetradecanoyl-sn-glycerol 3-phosphate + Tetradecanoate (n-C14:0) | periplasm | 3.1.1.32 | - | -
PLIPA1A141pp: Phospholipase A1 (phosphatidate, n-C14:1) (periplasm) | H2O + 1,2-ditetradec-7-enoyl-sn-glycerol 3-phosphate -> 2-tetradec-7-enoyl-sn-glycerol 3-phosphate + Tetradecenoate (n-C14:1) | periplasm | 3.1.1.32 | - | -
PLIPA1A160pp: Phospholipase A1 (phosphatidate, n-C16:0) (periplasm) | H2O + 1,2-dihexadecanoyl-sn-glycerol 3-phosphate -> 2-hexadecanoyl-sn-glycerol 3-phosphate + Hexadecanoate (n-C16:0) | periplasm | 3.1.1.32 | - | -
PLIPA1A161pp: Phospholipase A1 (phosphatidate, n-C16:1) (periplasm) | H2O + 1,2-dihexadec-9-enoyl-sn-glycerol 3-phosphate -> 2-hexadec-9-enoyl-sn-glycerol 3-phosphate + Hexadecenoate (n-C16:1) | periplasm | - | - | -
PLIPA1A180pp: Phospholipase A1 (phosphatidate, n-C18:0) (periplasm) | H2O + 1,2-dioctadecanoyl-sn-glycerol 3-phosphate -> 2-octadecanoyl-sn-glycerol 3-phosphate + Octadecanoate (n-C18:0) | periplasm | 3.1.1.32 | - | -
PLIPA1A181pp: Phospholipase A1 (phosphatidate, n-C18:1) (periplasm) | H2O + 1,2-dioctadec-11-enoyl-sn-glycerol 3-phosphate -> 2-octadec-11-enoyl-sn-glycerol 3-phosphate + Octadecenoate (n-C18:1) | periplasm | - | - | -
PLIPA1E120pp: Phospholipase A1 (phosphatidylethanolamine, n-C12:0) (periplasm) | H2O + Phosphatidylethanolamine (didodecanoyl, n-C12:0) -> 2-Acyl-sn-glycero-3-phosphoethanolamine (n-C12:0) + Dodecanoate (n-C12:0) + H+ | periplasm | - | - | -
PLIPA1E140pp: Phospholipase A1 (phosphatidylethanolamine, n-C14:0) (periplasm) | H2O + Phosphatidylethanolamine (ditetradecanoyl, n-C14:0) -> 2-Acyl-sn-glycero-3-phosphoethanolamine (n-C14:0) + H+ + Tetradecanoate (n-C14:0) | periplasm | - | - | -
PLIPA1E141pp: Phospholipase A1 (phosphatidylethanolamine, n-C14:1) (periplasm) | H2O + Phosphatidylethanolamine (ditetradec-7-enoyl, n-C14:1) -> 2-Acyl-sn-glycero-3-phosphoethanolamine (n-C14:1) + H+ + Tetradecenoate (n-C14:1) | periplasm | - | - | -
PLIPA1E160pp: Phospholipase A1 (phosphatidylethanolamine, n-C16:0) (periplasm) | H2O + Phosphatidylethanolamine (dihexadecanoyl, n-C16:0) -> 2-Acyl-sn-glycero-3-phosphoethanolamine (n-C16:0) + H+ + Hexadecanoate (n-C16:0) | periplasm | 3.1.1.32 | - | -
PLIPA1E180pp: Phospholipase A1 (phosphatidylethanolamine, n-C18:0) (periplasm) | H2O + Phosphatidylethanolamine (dioctadecanoyl, n-C18:0) -> 2-Acyl-sn-glycero-3-phosphoethanolamine (n-C18:0) + H+ + Octadecanoate (n-C18:0) | periplasm | 3.1.1.32 | - | -
PLIPA1G120pp: Phospholipase A1 (phosphatidylglycerol, n-C12:0) (periplasm) | H2O + Phosphatidylglycerol (didodecanoyl, n-C12:0) -> 2-Acyl-sn-glycero-3-phosphoglycerol (n-C12:0) + Dodecanoate (n-C12:0) + H+ | periplasm | - | - | -
PLIPA1G140pp: Phospholipase A1 (phosphatidylglycerol, n-C14:0) (periplasm) | H2O + Phosphatidylglycerol (ditetradecanoyl, n-C14:0) -> 2-Acyl-sn-glycero-3-phosphoglycerol (n-C14:0) + H+ + Tetradecanoate (n-C14:0) | periplasm | - | - | -
PLIPA1G141pp: Phospholipase A1 (phosphatidylglycerol, n-C14:1) (periplasm) | H2O + Phosphatidylglycerol (ditetradec-7-enoyl, n-C14:1) -> 2-Acyl-sn-glycero-3-phosphoglycerol (n-C14:1) + H+ + Tetradecenoate (n-C14:1) | periplasm | - | - | -
PLIPA1G160pp: Phospholipase A1 (phosphatidylglycerol, n-C16:0) (periplasm) | H2O + Phosphatidylglycerol (dihexadecanoyl, n-C16:0) -> 2-Acyl-sn-glycero-3-phosphoglycerol (n-C16:0) + H+ + Hexadecanoate (n-C16:0) | periplasm | - | - | -
PLIPA1G161pp: Phospholipase A1 (phosphatidylglycerol, n-C16:1) (periplasm) | H2O + Phosphatidylglycerol (dihexadec-9-enoyl, n-C16:1) -> 2-Acyl-sn-glycero-3-phosphoglycerol (n-C16:1) + H+ + Hexadecenoate (n-C16:1) | periplasm | - | - | -
PLIPA1G180pp: Phospholipase A1 (phosphatidylglycerol, n-C18:0) (periplasm) | H2O + Phosphatidylglycerol (dioctadecanoyl, n-C18:0) -> 2-Acyl-sn-glycero-3-phosphoglycerol (n-C18:0) + H+ + Octadecanoate (n-C18:0) | periplasm | - | - | -
SO3R: Sulfite reductase | 5 H+ + 3 Nicotinamide adenine dinucleotide - reduced + Sulfite -> 3 H2O + Hydrogen sulfide + 3 Nicotinamide adenine dinucleotide | cytosol | - | - | -

Genes: WP_066239495.1, WP_066240364.1, WP_066237443.1, WP_066240360.1, WP_066238603.1, WP_066240517.1, WP_066239241.1, WP_066239275.1, WP_066239852.1, WP_066244335.1, WP_066244376.1, WP_066238961.1, WP_066237209.1, WP_066238963.1